Pathway: Pentose phosphate pathway - Nitratireductor thuwali
KEGG pathway ntu00030
Organism: Nitratireductor thuwali (Prokaryotes > Bacteria > Alphaproteobacteria > Nitratireductor)
Derived from the reference map by orthology, which does not show that the pathway is active here.
Class: Metabolism > Carbohydrate metabolism

[Pentose phosphate pathway (Pentose phosphate cycle) (module M00004, complete in this genome)]
(1) beta-D-Glucose 6-phosphate => D-Glucono-1,5-lactone 6-phosphate. beta-D-Glucose 6-phosphate + NADP+ <=> D-Glucono-1,5-lactone 6-phosphate + NADPH + H+ (R02736, EC 1.1.1.363, 1.1.1.49). Catalysed by glucose-6-phosphate 1-dehydrogenase: zwf (NTH_02895). Alternatively: beta-D-Glucose 6-phosphate + NAD+ <=> D-Glucono-1,5-lactone 6-phosphate + NADH + H+ (R10907, EC 1.1.1.363). Catalysed by glucose-6-phosphate 1-dehydrogenase: zwf.
(2) D-Glucono-1,5-lactone 6-phosphate => 6-Phospho-D-gluconate. D-Glucono-1,5-lactone 6-phosphate + H2O <=> 6-Phospho-D-gluconate (R02035, EC 3.1.1.31). Catalysed by 6-phosphogluconolactonase: pgl_2 (NTH_02894); 6-phosphogluconolactonase: pgl_1 (NTH_00904).
(3) 6-Phospho-D-gluconate => D-Ribulose 5-phosphate. 6-Phospho-D-gluconate + NADP+ <=> D-Ribulose 5-phosphate + CO2 + NADPH + H+ (R01528, EC 1.1.1.44). Catalysed by 6-phosphogluconate dehydrogenase: gndA (NTH_02145). Alternatively: 6-Phospho-D-gluconate + NAD+ <=> D-Ribulose 5-phosphate + CO2 + NADH + H+ (R10221, EC 1.1.1.343). Catalysed by 6-phosphogluconate dehydrogenase: gndA.
(4) D-Ribulose 5-phosphate <=> D-Xylulose 5-phosphate (R01529, EC 5.1.3.1). Catalysed by ribulose-phosphate 3-epimerase: rpe (NTH_02148).
(5) From the product of step 3: D-Ribulose 5-phosphate <=> D-Ribose 5-phosphate. D-Ribose 5-phosphate <=> D-Ribulose 5-phosphate (R01056, EC 5.3.1.6). Catalysed by ribose 5-phosphate isomerase A: rpiA (NTH_00025).
(6) D-Ribose 5-phosphate + D-Xylulose 5-phosphate <=> Sedoheptulose 7-phosphate + D-Glyceraldehyde 3-phosphate. Sedoheptulose 7-phosphate + D-Glyceraldehyde 3-phosphate <=> D-Ribose 5-phosphate + D-Xylulose 5-phosphate (R01641, EC 2.2.1.1). Catalysed by transketolase: tktA (NTH_01963).
(7) Sedoheptulose 7-phosphate + D-Glyceraldehyde 3-phosphate <=> D-Erythrose 4-phosphate + D-Fructose 6-phosphate (R08575, EC 2.2.1.2). Catalysed by transaldolase: tal (NTH_01983).
(8) D-Erythrose 4-phosphate + D-Xylulose 5-phosphate <=> D-Fructose 6-phosphate + D-Glyceraldehyde 3-phosphate. D-Fructose 6-phosphate + D-Glyceraldehyde 3-phosphate <=> D-Erythrose 4-phosphate + D-Xylulose 5-phosphate (R01067, EC 2.2.1.1). Catalysed by transketolase: tktA.
(9) D-Fructose 6-phosphate <=> alpha-D-Glucose 6-phosphate. alpha-D-Glucose 6-phosphate <=> D-Fructose 6-phosphate (R13199, EC 5.3.1.9). Catalysed by glucose-6-phosphate isomerase: pgi (NTH_02499).
(10) alpha-D-Glucose 6-phosphate <=> beta-D-Glucose 6-phosphate (R02739, EC 5.3.1.9). Catalysed by glucose-6-phosphate isomerase: pgi.

[Entner-Doudoroff pathway, glucose-6P => glyceraldehyde-3P + pyruvate (module M00008, complete in this genome)]
(1) beta-D-Glucose 6-phosphate => D-Glucono-1,5-lactone 6-phosphate. Reaction R02736 (zwf), as in step 1 of module M00004.
(2) D-Glucono-1,5-lactone 6-phosphate => 6-Phospho-D-gluconate. Reaction R02035 (pgl_2, pgl_1), as in step 2 of module M00004.
(3) 6-Phospho-D-gluconate => 2-Dehydro-3-deoxy-6-phospho-D-gluconate. 6-Phospho-D-gluconate <=> 2-Dehydro-3-deoxy-6-phospho-D-gluconate + H2O (R02036, EC 4.2.1.12). Catalysed by phosphogluconate dehydratase: edd (NTH_02893).
(4) 2-Dehydro-3-deoxy-6-phospho-D-gluconate <=> D-Glyceraldehyde 3-phosphate + Pyruvate (R05605, EC 4.1.2.14). Catalysed by 2-dehydro-3-deoxyphosphogluconate aldolase / (4S)-4-hydroxy-2-oxoglutarate aldolase: eda (NTH_01309).

[Further reactions]
- D-Fructose 6-phosphate => D-Fructose 1,6-bisphosphate. ATP + D-Fructose 6-phosphate <=> ADP + D-Fructose 1,6-bisphosphate (R00756, EC 2.7.1.11). Catalysed by ATP-dependent phosphofructokinase / diphosphate-dependent phosphofructokinase: pfp (NTH_01829).
- D-Fructose 1,6-bisphosphate <=> D-Glyceraldehyde 3-phosphate. D-Fructose 1,6-bisphosphate <=> Glycerone phosphate + D-Glyceraldehyde 3-phosphate (R01068, EC 4.1.2.13). Catalysed by fructose-bisphosphate aldolase, class I: fda (NTH_01967).
- D-Ribose 5-phosphate <=> 5-Phospho-alpha-D-ribose 1-diphosphate. ATP + D-Ribose 5-phosphate <=> AMP + 5-Phospho-alpha-D-ribose 1-diphosphate (R01049, EC 2.7.6.1). Catalysed by ribose-phosphate pyrophosphokinase: prs (NTH_00790).
- 2-Dehydro-3-deoxy-D-gluconate => 2-Dehydro-3-deoxy-6-phospho-D-gluconate. ATP + 2-Dehydro-3-deoxy-D-gluconate <=> ADP + 2-Dehydro-3-deoxy-6-phospho-D-gluconate (R01541, EC 2.7.1.45). Catalysed by 2-dehydro-3-deoxygluconokinase: kdgK_1 (NTH_00424).
- D-Fructose 6-phosphate <=> D-Fructose 1,6-bisphosphate. Diphosphate + D-Fructose 6-phosphate <=> Orthophosphate + D-Fructose 1,6-bisphosphate (R00764, EC 2.7.1.90). Catalysed by ATP-dependent phosphofructokinase / diphosphate-dependent phosphofructokinase: pfp.
- D-Fructose 1,6-bisphosphate => D-Fructose 6-phosphate. D-Fructose 1,6-bisphosphate + H2O <=> D-Fructose 6-phosphate + Orthophosphate (R00762, EC 3.1.3.11). Catalysed by fructose-1,6-bisphosphatase II / sedoheptulose-1,7-bisphosphatase: glpX (NTH_00316).
- alpha-D-Glucose 6-phosphate <=> beta-D-Fructose 6-phosphate (R02740, EC 5.3.1.9). Catalysed by glucose-6-phosphate isomerase: pgi.
- D-Gluconic acid => 6-Phospho-D-gluconate. ATP + D-Gluconic acid <=> ADP + 6-Phospho-D-gluconate (R01737, EC 2.7.1.12). Catalysed by gluconokinase: NTH_04322.
- D-Gluconic acid => 2-Keto-D-gluconic acid. D-Gluconic acid + FAD <=> 2-Keto-D-gluconic acid + FADH2 (R01741, EC 1.1.99.3). Catalysed by gluconate 2-dehydrogenase alpha chain: NTH_00925; gluconate 2-dehydrogenase gamma chain: NTH_00926.
- D-Glycerate => 2-Phospho-D-glycerate. D-Glycerate + ATP <=> 2-Phospho-D-glycerate + ADP (R08572, EC 2.7.1.165). Catalysed by glycerate 2-kinase: ttuD (NTH_01415).
- D-Glucono-1,5-lactone => D-Gluconic acid. D-Glucono-1,5-lactone + H2O <=> D-Gluconic acid (R01519, EC 3.1.1.17). Catalysed by gluconolactonase: gnl (NTH_03094).
- D-Ribose <=> D-Ribose 5-phosphate. ATP + D-Ribose <=> ADP + D-Ribose 5-phosphate (R01051, EC 2.7.1.15). Catalysed by ribokinase: rbsK (NTH_02425).
- alpha-D-Ribose 1-phosphate <=> D-Ribose 5-phosphate (R01057, EC 5.4.2.2, 5.4.2.7). Catalysed by phosphopentomutase: deoB (NTH_02195); phosphomannomutase / phosphoglucomutase: algC (NTH_03317).
- beta-D-Glucose <=> D-Glucono-1,5-lactone. beta-D-Glucose + NAD+ <=> D-Glucono-1,5-lactone + NADH + H+ (R01520, EC 1.1.1.47). Catalysed by glucose 1-dehydrogenase: gdh_1 (NTH_00164), gdh_2 (NTH_01083), gdh_3 (NTH_01998).
- beta-D-Glucose <=> D-Glucono-1,5-lactone. beta-D-Glucose + NADP+ <=> D-Glucono-1,5-lactone + NADPH + H+ (R01521, EC 1.1.1.47). Catalysed by glucose 1-dehydrogenase: gdh_1, gdh_2, gdh_3.
- 2-Deoxy-D-ribose 1-phosphate <=> 2-Deoxy-D-ribose 5-phosphate (R02749, EC 5.4.2.7). Catalysed by phosphopentomutase: deoB.
- 2-Deoxy-D-ribose 5-phosphate <=> D-Glyceraldehyde 3-phosphate. 2-Deoxy-D-ribose 5-phosphate <=> D-Glyceraldehyde 3-phosphate + Acetaldehyde (R01066, EC 4.1.2.4). Catalysed by deoxyribose-phosphate aldolase: deoC (NTH_04159).
- Deoxyribose <=> 2-Deoxy-D-ribose 5-phosphate. 2-Deoxy-D-ribose 5-phosphate + ADP <=> Deoxyribose + ATP (R02750, EC 2.7.1.15). Catalysed by ribokinase: rbsK.
- D-Glucose => D-Glucono-1,5-lactone. D-Glucose + Ubiquinone <=> D-Glucono-1,5-lactone + Ubiquinol (R06620, EC 1.1.5.2). Catalysed by quinoprotein glucose dehydrogenase: gcd (NTH_02705).
- D-Ribose 1,5-bisphosphate => 5-Phospho-alpha-D-ribose 1-diphosphate. D-Ribose 1,5-bisphosphate + ATP <=> 5-Phospho-alpha-D-ribose 1-diphosphate + ADP (R06836, EC 2.7.4.23). Catalysed by ribose 1,5-bisphosphokinase: phnN (NTH_02164).

[Modules complete in this genome]
- Pentose phosphate pathway (Pentose phosphate cycle) (M00004)
- PRPP biosynthesis, ribose-5P => PRPP (M00005)
- Pentose phosphate pathway, oxidative phase, glucose-6P => ribulose-5P (M00006)
- Pentose phosphate pathway, non-oxidative phase, fructose-6P => ribose-5P (M00007)
- Entner-Doudoroff pathway, glucose-6P => glyceraldehyde-3P + pyruvate (M00008)
